# Protein modification > phosphorylation > protein serine/threonine phosphatase superfamily > PPP Fe-Zn-dependent phosphatase families > PP7-class phosphatase

Organism: Sorghum bicolor
Source: MapMan bin assignment (PLAZA 5.0)

Genes assigned to this bin (1):
- LOC110436798 (serine/threonine-protein phosphatase 7)

Identifier: 18.4.25.1.6
Parent bin: Protein modification > phosphorylation > protein serine/threonine phosphatase superfamily > PPP Fe-Zn-dependent phosphatase families
